A KEGG organism pathway
Organism: Acinetobacter proteolyticus (Prokaryotes > Bacteria > other Gammaproteobacteria > Acinetobacter)
The steps and any description are KEGG's general ones. This genome's genes are matched to them by orthology.
Only part of this genome's gene assignments is listed here.

Reaction sequence 1 (genes listed for only part of it)
Step 1: L-Aspartate => 4-Phospho-L-aspartate. Reaction R00480.
Step 2: 4-Phospho-L-aspartate => L-Aspartate 4-semialdehyde. L-Aspartate 4-semialdehyde + Orthophosphate + NADP+ <=> 4-Phospho-L-aspartate + NADPH + H+ (R02291, EC 1.2.1.11). Catalysed by aspartate-semialdehyde dehydrogenase: asd (PY247_02865).
Step 3: L-Aspartate 4-semialdehyde => (2S,4S)-4-Hydroxy-2,3,4,5-tetrahydrodipicolinate. L-Aspartate 4-semialdehyde + Pyruvate <=> (2S,4S)-4-Hydroxy-2,3,4,5-tetrahydrodipicolinate + H2O (R10147, EC 4.3.3.7). Catalysed by 4-hydroxy-tetrahydrodipicolinate synthase: dapA (PY247_05975), PY247_11815.
Step 4: (2S,4S)-4-Hydroxy-2,3,4,5-tetrahydrodipicolinate => 2,3,4,5-Tetrahydrodipicolinate. Reaction R04198 or R04199.
Step 5: 2,3,4,5-Tetrahydrodipicolinate => N-Succinyl-2-L-amino-6-oxoheptanedioate. Reaction R04365.
Step 6: N-Succinyl-2-L-amino-6-oxoheptanedioate <=> N-Succinyl-LL-2,6-diaminoheptanedioate. N-Succinyl-LL-2,6-diaminoheptanedioate + 2-Oxoglutarate <=> N-Succinyl-2-L-amino-6-oxoheptanedioate + L-Glutamate (R04475, EC 2.6.1.17). Catalysed by acetylornithine/N-succinyldiaminopimelate aminotransferase: PY247_15625; N-succinyldiaminopimelate aminotransferase: dapC (PY247_18890).
Step 7: N-Succinyl-LL-2,6-diaminoheptanedioate => LL-2,6-Diaminoheptanedioate. N-Succinyl-LL-2,6-diaminoheptanedioate + H2O <=> Succinate + LL-2,6-Diaminoheptanedioate (R02734, EC 3.5.1.18). Catalysed by succinyl-diaminopimelate desuccinylase: dapE (PY247_01565).
Step 8: LL-2,6-Diaminoheptanedioate <=> meso-2,6-Diaminoheptanedioate (R02735, EC 5.1.1.7). Catalysed by diaminopimelate epimerase: dapF (PY247_12720).
Step 9: meso-2,6-Diaminoheptanedioate => L-Lysine. meso-2,6-Diaminoheptanedioate <=> L-Lysine + CO2 (R00451, EC 4.1.1.20). Catalysed by diaminopimelate decarboxylase: lysA (PY247_12715).

Further reactions
meso-2,6-Diaminoheptanedioate => UDP-N-acetylmuramoyl-L-alanyl-gamma-D-glutamyl-meso-2,6-diaminopimelate. ATP + UDP-N-acetylmuramoyl-L-alanyl-D-glutamate + meso-2,6-Diaminoheptanedioate <=> ADP + Orthophosphate + UDP-N-acetylmuramoyl-L-alanyl-gamma-D-glutamyl-meso-2,6-diaminopimelate (R02788, EC 6.3.2.13). Catalysed by UDP-N-acetylmuramoyl-L-alanyl-D-glutamate--2,6-diaminopimelate ligase: PY247_07075.

This pathway is Lysine biosynthesis - Acinetobacter proteolyticus.
KEGG pathway aprl00300
Class: Metabolism > Amino acid metabolism
